Fluorobenzoate degradation - Melaminivora jejuensis
KEGG pathway mje00364
Organism: Melaminivora jejuensis (Prokaryotes > Bacteria > Betaproteobacteria > Melaminivora)
Projected from a reference pathway through KEGG orthologs, so not all of it need apply to this organism.
Class: Metabolism > Xenobiotics biodegradation and metabolism

[Reactions]
- 5-Fluoromuconolactone => 2-Maleylacetate. 5-Fluoromuconolactone + H2O <=> 2-Maleylacetate + Hydrofluoric acid (R08120, EC 3.1.1.45). Catalysed by carboxymethylenebutenolidase: LVC68_01180, LVC68_05655.
- 4-Fluoromuconolactone => 2-Maleylacetate. 4-Fluoromuconolactone + H2O <=> 2-Maleylacetate + Hydrofluoric acid (R08121, EC 3.1.1.45). Catalysed by carboxymethylenebutenolidase: LVC68_01180, LVC68_05655.
